Organism: Homo sapiens

Components:
GGA2 (ADP-ribosylation factor-binding protein GGA2, UniProt Q9UJY4)
GGA1 (ADP-ribosylation factor-binding protein GGA1, UniProt Q9UJY5)

hu.MAP: huMAP3_02708.1
Evidence: machine learning method evidence used in automatic assertion (ECO:0008004)

Complex: Predicted complex GGA1-GGA2
Complex Portal accession: CPX-21093